L-isoleucine biosynthesis in Microbispora cellulosiformans

Class: Amino-acid biosynthesis. Proteins placed by automatic annotation (unreviewed entries).

Sub-pathway: 2-oxobutanoate from pyruvate
Step 1 of 3: (R)-citramalate synthase (EC 2.3.3.21). Genes: F5972_22130 (A0A5J5K1A5)
  pyruvate + acetyl-CoA + H2O = (3R)-citramalate + CoA + H(+) [RHEA:19045]

Sub-pathway: L-isoleucine from 2-oxobutanoate
Step 1 of 4: acetolactate synthase (EC 2.2.1.6). Genes: ilvN (F5972_22195, A0A5J5JZ80), F5972_22200 (A0A5J5K366)
  2 pyruvate + H(+) = (2S)-2-acetolactate + CO2 [RHEA:25249]
Step 2 of 4: ketol-acid reductoisomerase (NADP(+)) (EC 1.1.1.86); ketol-acid reductoisomerase [NAD(P)(+)] (EC 1.1.1.383). Genes: ilvC (F5972_22190, A0A5J5JZI5)
  (2R)-2,3-dihydroxy-3-methylbutanoate + NADP(+) = (2S)-2-acetolactate + NADPH + H(+) [RHEA:22068]
  (2R,3R)-2,3-dihydroxy-3-methylpentanoate + NADP(+) = (S)-2-ethyl-2-hydroxy-3-oxobutanoate + NADPH + H(+) [RHEA:13493]
Step 3 of 4: dihydroxy-acid dehydratase (EC 4.2.1.9). Genes: ilvD (F5972_19985, A0A5J5JZP2)
  (2R)-2,3-dihydroxy-3-methylbutanoate = 3-methyl-2-oxobutanoate + H2O [RHEA:24809]
  (2R,3R)-2,3-dihydroxy-3-methylpentanoate = (S)-3-methyl-2-oxopentanoate + H2O [RHEA:27694]
Step 4 of 4: branched-chain-amino-acid transaminase (EC 2.6.1.42). Genes: F5972_22150 (A0A5J5K234)
  L-valine + 2-oxoglutarate = 3-methyl-2-oxobutanoate + L-glutamate [RHEA:24813]
  L-leucine + 2-oxoglutarate = 4-methyl-2-oxopentanoate + L-glutamate [RHEA:18321]
  L-isoleucine + 2-oxoglutarate = (S)-3-methyl-2-oxopentanoate + L-glutamate [RHEA:24801]
